FAD biosynthesis in Paenarthrobacter aurescens

Class: Cofactor biosynthesis. Proteins placed by automatic annotation (unreviewed entries).

Sub-pathway: FAD from FMN
Step 1 of 1: FAD synthase (EC 2.7.7.2); riboflavin kinase (EC 2.7.1.26). Genes: AAU01_25140 (A0A4Y3NM11)
  FMN + ATP + H(+) = FAD + diphosphate [RHEA:17237]
  riboflavin + ATP = FMN + ADP + H(+) [RHEA:14357]
